Phosphonate and phosphinate metabolism - Hahella sp. KA22
KEGG pathway hahe00440
Organism: Hahella sp. KA22 (Prokaryotes > Bacteria > other Gammaproteobacteria > Hahella)
Projected from a reference pathway through KEGG orthologs, so not all of it need apply to this organism.
Only part of this genome's gene assignments is listed here.
Class: Metabolism > Metabolism of other amino acids

Natural products containing carbon-phosphorous bonds, so-called C-P compounds, are derivatives of phosphonate and phosphinate with substitution of alkyl group for hydrogen of phosphorus-hydrogen bonds. C-P compounds have been found in many organisms, but only protists and bacteria, mostly Actinobacteria, have biosynthetic capacity. A common reaction in the biosynthetic pathway is C-P bond forming reaction from phosphoenolpyruvate (PEP) to phosphonopyruvate (PnPy) catalyzed by PEP phosphomutase. 2-Aminoethylphosphonate (AEP) is the most abundant C-P compound in the natural world. AEP derivatives include phosphonoprotein, phosphonoglycan, and phosphonolipid. Other known C-P compounds are bioactive substances used in medicine (antibiotics) and agriculture (herbicide) such as fosfomycin, FR-33289, rhizocticin, and bialaphos.

Reactions:
- Phosphonoacetaldehyde => Acetaldehyde. Phosphonoacetaldehyde + H2O <=> Acetaldehyde + Orthophosphate (R00747, EC 3.11.1.1). Catalysed by phosphonoacetaldehyde hydrolase: ENC22_15810.
- N-Trimethyl-2-aminoethylphosphonate => CMP-N-trimethyl-2-aminoethylphosphonate. CTP + N-Trimethyl-2-aminoethylphosphonate <=> Diphosphate + CMP-N-trimethyl-2-aminoethylphosphonate (R02590, EC 2.7.7.15). Catalysed by choline-phosphate cytidylyltransferase: ENC22_06705.
- N-Monomethyl-2-aminoethylphosphonate => Phosphonoacetaldehyde. N-Monomethyl-2-aminoethylphosphonate + Acceptor + H2O <=> Phosphonoacetaldehyde + Methylamine + Reduced acceptor (R13438, EC 1.5.99.16). Catalysed by 2-(methylaminoethyl)phosphonate dehydrogenase (acceptor): ENC22_15820.
